Organism: Acidaminobacter hydrogenoformans DSM 2784. Proteins placed by automatic annotation (unreviewed entries).

Member: thymidylate synthase (FAD) (EC 2.1.1.148). Genes: thyX (SAMN03080599_03220, A0A1G5S6Y6)
  dUMP + (6R)-5,10-methylene-5,6,7,8-tetrahydrofolate + NADPH + H(+) = dTMP + (6S)-5,6,7,8-tetrahydrofolate + NADP(+) [RHEA:29043]

Pathway: dTTP biosynthesis (pyrimidine metabolism) in Acidaminobacter hydrogenoformans DSM 2784.
